AGORA2 Sphingomonas paucimobilis HER1398: Pyruvate metabolism
Organism: Sphingomonas paucimobilis HER1398
14 reactions and 16 genes.

- Aminoacetaldehyde + Water + Nicotinamide adenine dinucleotide <-> Glycine + 2 proton + Nicotinamide adenine dinucleotide - reduced in the cytosol. aldehyde dehydrogenase (aminoacetaldehyde, nad[c]) (EC 1.2.1.3), encoded by g.210585.CDS.4321 or g.210585.CDS.413 or g.210585.CDS.4145. MetaNetX MNXR27865.
- Acetaldehyde + Coenzyme A + Nicotinamide adenine dinucleotide <-> Acetyl-CoA + proton + Nicotinamide adenine dinucleotide - reduced in the cytosol. acetaldehyde dehydrogenase (acetylating) (EC 1.2.1.10), no gene assigned. MetaNetX MNXR353.
- Acetyl-CoA + Carboxybiotin-carboxyl-carrier protein -> Holocarboxylase (biotin covalent bound to Lys residue of apoC) + Malonyl-CoA in the cytosol. Acetyl-CoA:carbon-dioxide ligase (ADP-forming) (EC 6.4.1.2), encoded by g.210585.CDS.425 and g.210585.CDS.2893. MetaNetX MNXR48676.
- Acetyl phosphate + Water -> Acetate + proton + hydrogenphosphate in the cytosol. acylphosphatase (2) (EC 3.6.1.7), encoded by g.210585.CDS.654. MetaNetX MNXR461.
- Carbon dioxide + Nicotinamide adenine dinucleotide - reduced + Succinyl-CoA -> 2-Oxoglutarate + Coenzyme A + Nicotinamide adenine dinucleotide in the cytosol. 2-Oxogluterate synthase (EC 1.2.4.2, 1.8.1.4, 2.3.1.61), encoded by g.210585.CDS.1683 or g.210585.CDS.3263 or g.210585.CDS.1527. MetaNetX MNXR595.
- D-Glyceraldehyde + proton + Nicotinamide adenine dinucleotide - reduced <-> Glycerol + Nicotinamide adenine dinucleotide in the cytosol. alcohol dehydrogenase (glycerol) (EC 1.1.1.1), encoded by g.210585.CDS.2732. MetaNetX MNXR68334.
- Water + (R)-S-lactoylglutathionate(1-) -> Reduced glutathione + proton + D-lactate in the cytosol. Hydroxyacylglutathione Hydrolase (EC 3.1.2.6), encoded by g.210585.CDS.61. Rhea 25248; KEGG R01736; MetaNetX MNXR100353.
- 2 Ferricytochrome c + D-lactate -> 2 Ferrocytochrome C + 2 proton + Pyruvate in the cytosol. D-Lactate dehydrogenase irreversible (EC 1.1.2.4, 1.1.2.5), encoded by g.210585.CDS.1086. MetaNetX MNXR68632.
- D-lactate + Nicotinamide adenine dinucleotide <-> proton + Nicotinamide adenine dinucleotide - reduced + Pyruvate in the cytosol. D-Lactate Dehydrogenase (EC 1.1.1.28), encoded by g.210585.CDS.1086 or g.210585.CDS.1086. Rhea 16372; KEGG R00704; MetaNetX MNXR101037.
- D-lactate + Ubiquinone-8 -> Pyruvate + Ubiquinol-8 in the cytosol. D-lactate dehydrogenase (EC 1.1.2.4), encoded by g.210585.CDS.1086. MetaNetX MNXR69308.
- Water + (S)-lactaldehyde + Nicotinamide adenine dinucleotide -> 2 proton + L-lactate + Nicotinamide adenine dinucleotide - reduced in the cytosol. Lactaldehyde Dehydrogenase (EC 1.2.1.22), encoded by g.210585.CDS.3538. Rhea 14280; KEGG R01446; MetaNetX MNXR101018.
- L-malate + Nicotinamide adenine dinucleotide phosphate -> Carbon dioxide + Nicotinamide adenine dinucleotide phosphate - reduced + Pyruvate in the cytosol. Malic Enzyme (NADP) (EC 1.1.1.40), encoded by g.210585.CDS.921. Rhea 18256; KEGG R00216; MetaNetX MNXR101443.
- Dihydroxyacetone phosphate -> methylglyoxal + hydrogenphosphate in the cytosol. Methylglyoxal Synthase (EC 4.2.3.3), encoded by g.210585.CDS.2831. Rhea 17940; KEGG R01016; MetaNetX MNXR101551.
- Carbon dioxide + Water + Phosphoenolpyruvate -> proton + Oxaloacetate + hydrogenphosphate in the cytosol. phosphoenolpyruvate carboxylase (EC 4.1.1.31), encoded by g.210585.CDS.1884.

Genes: g.210585.CDS.4321, g.210585.CDS.413, g.210585.CDS.4145, g.210585.CDS.425, g.210585.CDS.2893, g.210585.CDS.654, g.210585.CDS.1683, g.210585.CDS.3263, g.210585.CDS.1527, g.210585.CDS.2732, g.210585.CDS.1086, g.210585.CDS.61, g.210585.CDS.3538, g.210585.CDS.921, g.210585.CDS.2831, g.210585.CDS.1884